Organism: Oryza sativa ssp. japonica
Source: MapMan bin assignment (PLAZA 5.0)

Genes assigned to this bin (1):
- LOC9270708 (mitochondrial import receptor subunit TOM6 homolog)

MapMan bin: Protein translocation > mitochondrion > outer mitochondrion membrane TOM translocation system > component Tom6
Identifier: 23.2.1.2
Parent bin: Protein translocation > mitochondrion > outer mitochondrion membrane TOM translocation system
